Organism: Solanum lycopersicum
Source: MapMan bin assignment (MapMan store resource 539)

Genes assigned to this bin (2):
- Solyc12g019300
- LOC101252944 (acetolactate synthase small subunit 2, chloroplastic)

MapMan bin: Amino acid metabolism > pyruvate group amino acid biosynthesis > pyruvate-derived amino acids > acetolactate synthase complex > regulatory subunit
Identifier: 4.3.2.1.2
Parent bin: Amino acid metabolism > pyruvate group amino acid biosynthesis > pyruvate-derived amino acids > acetolactate synthase complex
